A KEGG organism pathway
Organism: Macrococcus equi (Prokaryotes > Bacteria > Bacilli > Macrococcus)
The steps and any description are KEGG's general ones. This genome's genes are matched to them by orthology.
Only part of this genome's gene assignments is listed here.

Reactions:
* 1-Hydroxymethylnaphthalene => 1-Naphthaldehyde. 1-Hydroxymethylnaphthalene + NAD+ <=> 1-Naphthaldehyde + NADH + H+ (R06917, EC 1.1.1.1). Catalysed by S-(hydroxymethyl)glutathione dehydrogenase / alcohol dehydrogenase: ACMGE4_10870.
* (2-Naphthyl)methanol => 2-Naphthaldehyde. (2-Naphthyl)methanol + NAD+ <=> 2-Naphthaldehyde + NADH + H+ (R06927, EC 1.1.1.1). Catalysed by S-(hydroxymethyl)glutathione dehydrogenase / alcohol dehydrogenase: ACMGE4_10870.

This pathway is Naphthalene degradation - Macrococcus equi.
KEGG pathway maeq00626
Class: Metabolism > Xenobiotics biodegradation and metabolism
